A KEGG organism pathway
Organism: Choristoneura fumiferana (eastern spruce budworm) (Eukaryotes > Animals > Insects > Lepidoptera)
Derived from the reference map by orthology, which does not show that the pathway is active here.
Only part of this genome's gene assignments is listed here.

Reaction sequence 1 (genes listed for only part of it)
Step 1: 5-Phospho-alpha-D-ribose 1-diphosphate + L-Glutamine => 5-Phosphoribosylamine. 5-Phosphoribosylamine + Diphosphate + L-Glutamate <=> L-Glutamine + 5-Phospho-alpha-D-ribose 1-diphosphate + H2O (R01072, EC 2.4.2.14). Catalysed by amidophosphoribosyltransferase: 141433375.
Step 2: 5-Phosphoribosylamine => 5'-Phosphoribosylglycinamide. ATP + 5-Phosphoribosylamine + Glycine <=> ADP + Orthophosphate + 5'-Phosphoribosylglycinamide (R04144, EC 6.3.4.13). Catalysed by phosphoribosylamine--glycine ligase / phosphoribosylglycinamide formyltransferase / phosphoribosylformylglycinamidine cyclo-ligase: Gart (141437022).
Step 3: 5'-Phosphoribosylglycinamide => 5'-Phosphoribosyl-N-formylglycinamide. 10-Formyltetrahydrofolate + 5'-Phosphoribosylglycinamide <=> Tetrahydrofolate + 5'-Phosphoribosyl-N-formylglycinamide (R04325, EC 2.1.2.2). Catalysed by phosphoribosylamine--glycine ligase / phosphoribosylglycinamide formyltransferase / phosphoribosylformylglycinamidine cyclo-ligase: Gart.
Step 4: 5'-Phosphoribosyl-N-formylglycinamide => 2-(Formamido)-N1-(5'-phosphoribosyl)acetamidine. ATP + 5'-Phosphoribosyl-N-formylglycinamide + L-Glutamine + H2O <=> ADP + Orthophosphate + 2-(Formamido)-N1-(5'-phosphoribosyl)acetamidine + L-Glutamate (R04463, EC 6.3.5.3). Catalysed by phosphoribosylformylglycinamidine synthase: Pfas (141433362).
Step 5: 2-(Formamido)-N1-(5'-phosphoribosyl)acetamidine => Aminoimidazole ribotide. ATP + 2-(Formamido)-N1-(5'-phosphoribosyl)acetamidine <=> ADP + Orthophosphate + Aminoimidazole ribotide (R04208, EC 6.3.3.1). Catalysed by phosphoribosylamine--glycine ligase / phosphoribosylglycinamide formyltransferase / phosphoribosylformylglycinamidine cyclo-ligase: Gart.
Step 6: Aminoimidazole ribotide => 5-Carboxyamino-1-(5-phospho-D-ribosyl)imidazole. Reaction R07404.
Step 7: 5-Carboxyamino-1-(5-phospho-D-ribosyl)imidazole <=> 1-(5-Phospho-D-ribosyl)-5-amino-4-imidazolecarboxylate. Reaction R07405.
Alternative to steps 6-7: Aminoimidazole ribotide <=> 1-(5-Phospho-D-ribosyl)-5-amino-4-imidazolecarboxylate. 1-(5-Phospho-D-ribosyl)-5-amino-4-imidazolecarboxylate <=> Aminoimidazole ribotide + CO2 (R04209, EC 4.1.1.21). Catalysed by phosphoribosylaminoimidazole carboxylase / phosphoribosylaminoimidazole-succinocarboxamide synthase: Paics (141433627).
Step 8: 1-(5-Phospho-D-ribosyl)-5-amino-4-imidazolecarboxylate <=> 1-(5'-Phosphoribosyl)-5-amino-4-(N-succinocarboxamide)-imidazole. ATP + 1-(5-Phospho-D-ribosyl)-5-amino-4-imidazolecarboxylate + L-Aspartate <=> ADP + Orthophosphate + 1-(5'-Phosphoribosyl)-5-amino-4-(N-succinocarboxamide)-imidazole (R04591, EC 6.3.2.6). Catalysed by phosphoribosylaminoimidazole carboxylase / phosphoribosylaminoimidazole-succinocarboxamide synthase: Paics.
Step 9: 1-(5'-Phosphoribosyl)-5-amino-4-(N-succinocarboxamide)-imidazole <=> 1-(5'-Phosphoribosyl)-5-amino-4-imidazolecarboxamide. 1-(5'-Phosphoribosyl)-5-amino-4-(N-succinocarboxamide)-imidazole <=> Fumarate + 1-(5'-Phosphoribosyl)-5-amino-4-imidazolecarboxamide (R04559, EC 4.3.2.2). Catalysed by adenylosuccinate lyase: Adsl (141429221).
Step 10: 1-(5'-Phosphoribosyl)-5-amino-4-imidazolecarboxamide => 1-(5'-Phosphoribosyl)-5-formamido-4-imidazolecarboxamide. Reaction R04560 or R06975.
Step 11: 1-(5'-Phosphoribosyl)-5-formamido-4-imidazolecarboxamide <=> IMP. Reaction R01127.

Reaction sequence 2 (genes listed for only part of it)
Step 1: AMP => IMP. Reaction R00181.
Step 2: IMP => Inosine. IMP + H2O <=> Inosine + Orthophosphate (R01126, EC 3.1.3.5). Catalysed by 5'-nucleotidase: Nt5b (141436408), 141441734.
Step 3: From the substrate of step 1: AMP => Adenosine. AMP + H2O <=> Adenosine + Orthophosphate (R00183, EC 3.1.3.5). Catalysed by 5'-nucleotidase: Nt5b, 141441734.
Step 4: Adenosine => Inosine. Adenosine + H2O <=> Inosine + Ammonia (R01560, EC 3.5.4.4). Catalysed by adenosine deaminase CECR1: 141431095, 141440019.
Step 5: Inosine <=> Hypoxanthine. Inosine + Orthophosphate <=> Hypoxanthine + alpha-D-Ribose 1-phosphate (R01863, EC 2.4.2.1). Catalysed by purine-nucleoside phosphorylase: 141430510.
Step 6: Hypoxanthine => Xanthine. Hypoxanthine + NAD+ + H2O <=> Xanthine + NADH + H+ (R01768, EC 1.17.1.4). Catalysed by xanthine dehydrogenase/oxidase: 141429382, 141429465, 141429467, 141429563, ry (141432107). Alternatively: Hypoxanthine + Oxygen + H2O <=> Xanthine + Hydrogen peroxide (R01769, EC 1.17.3.2). Catalysed by xanthine dehydrogenase/oxidase: 141429382, 141429465, 141429467, 141429563, ry.
Step 7: Xanthine => Urate. Xanthine + NAD+ + H2O <=> Urate + NADH + H+ (R02103, EC 1.17.1.4). Catalysed by xanthine dehydrogenase/oxidase: 141429382, 141429465, 141429467, 141429563, ry. Alternatively: Xanthine + H2O + Oxygen <=> Urate + Hydrogen peroxide (R02107, EC 1.17.3.2). Catalysed by xanthine dehydrogenase/oxidase: 141429382, 141429465, 141429467, 141429563, ry.

Reaction sequence 3
Step 1: GMP => Guanosine. GMP + H2O <=> Guanosine + Orthophosphate (R01227, EC 3.1.3.5). Catalysed by 5'-nucleotidase: Nt5b, 141441734.
Step 2: Guanosine <=> Guanine. Guanosine + Orthophosphate <=> Guanine + alpha-D-Ribose 1-phosphate (R02147, EC 2.4.2.1). Catalysed by purine-nucleoside phosphorylase: 141430510.
Step 3: Guanine => Xanthine. Guanine + H2O <=> Xanthine + Ammonia (R01676, EC 3.5.4.3). Catalysed by guanine deaminase: DhpD (141439232).
Step 4: Xanthine => Urate. Reaction R02103 (141429382, 141429465, 141429467, 141429563, ry), as in step 7 of reaction sequence 2. Alternatively: Reaction R02107 (141429382, 141429465, 141429467, 141429563, ry), as in step 7 of reaction sequence 2.

Reaction sequence 4 (genes listed for only part of it)
Step 1: IMP => N6-(1,2-Dicarboxyethyl)-AMP. GTP + IMP + L-Aspartate <=> GDP + Orthophosphate + N6-(1,2-Dicarboxyethyl)-AMP (R01135, EC 6.3.4.4). Catalysed by adenylosuccinate synthase: Adss (141432519).
Step 2: N6-(1,2-Dicarboxyethyl)-AMP => AMP. N6-(1,2-Dicarboxyethyl)-AMP <=> Fumarate + AMP (R01083, EC 4.3.2.2). Catalysed by adenylosuccinate lyase: Adsl.
Step 3: AMP <=> ADP. ATP + AMP <=> 2 ADP (R00127, EC 2.7.4.3). Catalysed by adenylate kinase: Ak6 (141437740). Alternatively: Nucleoside triphosphate + AMP <=> NDP + ADP (R00333, EC 2.7.4.10). Catalysed by nucleoside-triphosphate--adenylate kinase: Ak3 (141429364).
Step 4: ADP <=> ATP. Reaction R00331.

Reaction sequence 5 (genes listed for only part of it)
Step 1: Xanthine => Urate. Reaction R02103 (141429382, 141429465, 141429467, 141429563, ry), as in step 7 of reaction sequence 2. Alternatively: Reaction R02107 (141429382, 141429465, 141429467, 141429563, ry), as in step 7 of reaction sequence 2.
Step 2: Urate => 5-Hydroxyisourate. Urate + Oxygen + H2O <=> 5-Hydroxyisourate + Hydrogen peroxide (R02106, EC 1.7.3.3). Catalysed by urate oxidase: Uro (141426463).
Step 3: 5-Hydroxyisourate => 5-Hydroxy-2-oxo-4-ureido-2,5-dihydro-1H-imidazole-5-carboxylate. Reaction R06601.
Step 4: 5-Hydroxy-2-oxo-4-ureido-2,5-dihydro-1H-imidazole-5-carboxylate => (S)-Allantoin. 5-Hydroxy-2-oxo-4-ureido-2,5-dihydro-1H-imidazole-5-carboxylate <=> (S)-Allantoin + CO2 (R06604, EC 4.1.1.97). Catalysed by 2-oxo-4-hydroxy-4-carboxy-5-ureidoimidazoline decarboxylase: 141443842.
Step 5: (S)-Allantoin <=> Allantoate. Reaction R02425.
Step 6: Allantoate <=> Urea. Allantoate + H2O <=> (S)-Ureidoglycolate + Urea (R02422, EC 3.5.3.4). Catalysed by allantoicase: 141427579.

Reaction sequence 6 (genes listed for only part of it)
Step 1: IMP => Xanthosine 5'-phosphate. IMP + NAD+ + H2O <=> Xanthosine 5'-phosphate + NADH + H+ (R01130, EC 1.1.1.205). Catalysed by IMP dehydrogenase: ras (141445274).
Step 2: Xanthosine 5'-phosphate => GMP. ATP + Xanthosine 5'-phosphate + Ammonia <=> AMP + Diphosphate + GMP (R01230, EC 6.3.5.2). Catalysed by GMP synthase (glutamine-hydrolysing): bur (141441104). Alternatively: ATP + Xanthosine 5'-phosphate + L-Glutamine + H2O <=> AMP + Diphosphate + GMP + L-Glutamate (R01231, EC 6.3.5.2). Catalysed by GMP synthase (glutamine-hydrolysing): bur.
Step 3: GMP <=> GDP. ATP + GMP <=> ADP + GDP (R00332, EC 2.7.4.8). Catalysed by guanylate kinase: 141437534.
Step 4: GDP <=> GTP. Reaction R00330.

Further reactions
D-Ribose 5-phosphate => 5-Phospho-alpha-D-ribose 1-diphosphate. ATP + D-Ribose 5-phosphate <=> AMP + 5-Phospho-alpha-D-ribose 1-diphosphate (R01049, EC 2.7.6.1). Catalysed by ribose-phosphate pyrophosphokinase: Prps (141439681), 141439847.
1-(5'-Phosphoribosyl)-5-amino-4-imidazolecarboxamide <=> 5-Amino-4-imidazolecarboxyamide. 1-(5'-Phosphoribosyl)-5-amino-4-imidazolecarboxamide + Diphosphate <=> 5-Amino-4-imidazolecarboxyamide + 5-Phospho-alpha-D-ribose 1-diphosphate (R04378, EC 2.4.2.7). Catalysed by adenine phosphoribosyltransferase: Aprt (141440261).
Adenine <=> Deoxyadenosine. Deoxyadenosine + Orthophosphate <=> Adenine + 2-Deoxy-D-ribose 1-phosphate (R02557, EC 2.4.2.1). Catalysed by purine-nucleoside phosphorylase: 141430510.
dAMP <=> dADP. ATP + dAMP <=> ADP + dADP (R01547, EC 2.7.4.3). Catalysed by adenylate kinase: Ak6.
dAMP <=> Deoxyadenosine. dAMP + H2O <=> Deoxyadenosine + Orthophosphate (R02088, EC 3.1.3.5, 3.1.3.89). Catalysed by 5'-nucleotidase: Nt5b, 141441734; 5'-deoxynucleotidase: 141438072.
Deoxyadenosine => Deoxyinosine. Deoxyadenosine + H2O <=> Deoxyinosine + Ammonia (R02556, EC 3.5.4.4). Catalysed by adenosine deaminase CECR1: 141431095, 141440019.
Deoxyinosine <=> Hypoxanthine. Deoxyinosine + Orthophosphate <=> Hypoxanthine + 2-Deoxy-D-ribose 1-phosphate (R02748, EC 2.4.2.1). Catalysed by purine-nucleoside phosphorylase: 141430510.
Adenine => 8-Hydroxyadenine. Adenine + NAD+ + H2O <=> 8-Hydroxyadenine + NADH + H+ (R12987, EC 1.17.1.4). Catalysed by xanthine dehydrogenase/oxidase: 141429382, 141429465, 141429467, 141429563, ry.
8-Hydroxyadenine => 2,8-Dihydroxyadenine. 8-Hydroxyadenine + NAD+ + H2O <=> 2,8-Dihydroxyadenine + NADH + H+ (R12988, EC 1.17.1.4). Catalysed by xanthine dehydrogenase/oxidase: 141429382, 141429465, 141429467, 141429563, ry.
8-Hydroxyadenine => 2,8-Dihydroxyadenine. 8-Hydroxyadenine + H2O + Oxygen <=> 2,8-Dihydroxyadenine + Hydrogen peroxide (R12990, EC 1.17.3.2). Catalysed by xanthine dehydrogenase/oxidase: 141429382, 141429465, 141429467, 141429563, ry.
Adenine => 8-Hydroxyadenine. Adenine + H2O + Oxygen <=> 8-Hydroxyadenine + Hydrogen peroxide (R12989, EC 1.17.3.2). Catalysed by xanthine dehydrogenase/oxidase: 141429382, 141429465, 141429467, 141429563, ry.
AMP <=> Adenine. AMP + Diphosphate <=> Adenine + 5-Phospho-alpha-D-ribose 1-diphosphate (R00190, EC 2.4.2.7). Catalysed by adenine phosphoribosyltransferase: Aprt.
Adenosine <=> AMP. ATP + Adenosine <=> ADP + AMP (R00185, EC 2.7.1.20). Catalysed by adenosine kinase: Adk2 (141441168).
Adenosine <=> Adenine. Adenosine + Orthophosphate <=> Adenine + alpha-D-Ribose 1-phosphate (R01561, EC 2.4.2.1). Catalysed by purine-nucleoside phosphorylase: 141430510.
Xanthosine 5'-phosphate => Xanthosine. Xanthosine 5'-phosphate + H2O <=> Xanthosine + Orthophosphate (R02719, EC 3.1.3.5). Catalysed by 5'-nucleotidase: Nt5b, 141441734.
Xanthosine <=> Xanthine. Xanthosine + Orthophosphate <=> Xanthine + alpha-D-Ribose 1-phosphate (R02297, EC 2.4.2.1). Catalysed by purine-nucleoside phosphorylase: 141430510.
ADP => dADP. dADP + Thioredoxin disulfide + H2O <=> Thioredoxin + ADP (R02017, EC 1.17.4.1). Catalysed by ribonucleoside-diphosphate reductase subunit M2: RnrS (141437813).
P1,P4-Bis(5'-adenosyl)tetraphosphate => ATP. P1,P4-Bis(5'-adenosyl)tetraphosphate + H2O <=> ATP + AMP (R00184, EC 3.6.1.17). Catalysed by bis(5'-nucleosidyl)-tetraphosphatase: Apf (141434646).
ATP => ADP. ATP + H2O <=> ADP + Orthophosphate (R00086, EC 3.6.1.15). Catalysed by nucleoside-triphosphatase: 141428874.
ATP => 3',5'-Cyclic AMP. ATP <=> 3',5'-Cyclic AMP + Diphosphate (R00089, EC 4.6.1.1). Catalysed by adenylate cyclase: 141437845; adenylate cyclase 1: rut (141428062); adenylate cyclase 2: Ac76E (141430687); adenylate cyclase 3: Ac3 (141426099); adenylate cyclase 5: 141437812; adenylate cyclase 8: 141431194; adenylate cyclase 9: Ac13E (141442199).
3',5'-Cyclic AMP => AMP. 3',5'-Cyclic AMP + H2O <=> AMP (R00191, EC 3.1.4.17, 3.1.4.53). Catalysed by cAMP-specific phosphodiesterase 4: 141432633, dnc (141433178); dual 3',5'-cyclic-AMP and -GMP phosphodiesterase 11: Pde11 (141440935); calcium/calmodulin-dependent 3',5'-cyclic nucleotide phosphodiesterase: Pde1c (141426873); cGMP-dependent 3',5'-cyclic phosphodiesterase: 141432209; high affinity cAMP-specific and IBMX-insensitive 3',5'-cyclic phosphodiesterase 8: Pde8 (141434861).
GMP => IMP. IMP + Ammonia + NADP+ <=> GMP + NADPH + H+ (R01134, EC 1.7.1.7). Catalysed by GMP reductase: 141441521.
GDP => GMP. GDP + H2O <=> GMP + Orthophosphate (R00328, EC 3.6.1.6). Catalysed by ectonucleoside triphosphate diphosphohydrolase 5/6: NTPase (141431357); soluble calcium-activated nucleotidase 1: 141429177.
GDP => dGDP. dGDP + Thioredoxin disulfide + H2O <=> GDP + Thioredoxin (R02019, EC 1.17.4.1). Catalysed by ribonucleoside-diphosphate reductase subunit M2: RnrS.
dGMP <=> Deoxyguanosine. dGMP + H2O <=> Deoxyguanosine + Orthophosphate (R01968, EC 3.1.3.5, 3.1.3.89). Catalysed by 5'-nucleotidase: Nt5b, 141441734; 5'-deoxynucleotidase: 141438072.
dGMP <=> dGDP. ATP + dGMP <=> ADP + dGDP (R02090, EC 2.7.4.8). Catalysed by guanylate kinase: 141437534.
N6-Succino-2-amino-2'-deoxyadenylate => dZMP. N6-Succino-2-amino-2'-deoxyadenylate <=> dZMP + Fumarate (R12851, EC 4.3.2.2). Catalysed by adenylosuccinate lyase: Adsl.
dZMP => dZDP. dZMP + ATP <=> dZDP + ADP (R12852, EC 2.7.4.8). Catalysed by guanylate kinase: 141437534.
Deoxyguanosine <=> Guanine. Deoxyguanosine + Orthophosphate <=> Guanine + 2-Deoxy-D-ribose 1-phosphate (R01969, EC 2.4.2.1). Catalysed by purine-nucleoside phosphorylase: 141430510.
Guanosine 3'-diphosphate 5'-triphosphate <=> Guanosine 3',5'-bis(diphosphate). Guanosine 3'-diphosphate 5'-triphosphate + H2O <=> Guanosine 3',5'-bis(diphosphate) + Orthophosphate (R03409, EC 3.6.1.11). Catalysed by exopolyphosphatase: pn (141444582).
GTP => 3',5'-Cyclic GMP. GTP <=> 3',5'-Cyclic GMP + Diphosphate (R00434, EC 4.6.1.1, 4.6.1.2). Catalysed by adenylate cyclase: 141437845; guanylate cyclase, other: 141428210, 141433919, Gyc88E (141442483); adenylate cyclase 1: rut; adenylate cyclase 2: Ac76E; adenylate cyclase 3: Ac3; adenylate cyclase 5: 141437812; adenylate cyclase 8: 141431194; adenylate cyclase 9: Ac13E; guanylate cyclase soluble subunit alpha: Gycalpha99B (141435444); guanylate cyclase soluble subunit beta: Gycbeta100B (141435516); guanylate cyclase 2F: 141441784.
3',5'-Cyclic GMP => GMP. 3',5'-Cyclic GMP + H2O <=> GMP (R01234, EC 3.1.4.17, 3.1.4.35). Catalysed by dual 3',5'-cyclic-AMP and -GMP phosphodiesterase 11: Pde11; calcium/calmodulin-dependent 3',5'-cyclic nucleotide phosphodiesterase: Pde1c; retinal rod rhodopsin-sensitive cGMP 3',5'-cyclic phosphodiesterase subunit delta: PrBP (141441802); cGMP-specific 3',5'-cyclic phosphodiesterase, invertebrate: 141442334; cGMP-dependent 3',5'-cyclic phosphodiesterase: 141432209.
GTP => P1,P4-Bis(5'-guanosyl) tetraphosphate. P1,P4-Bis(5'-guanosyl) tetraphosphate + H2O <=> GTP + GMP (R01232, EC 3.6.1.17). Catalysed by bis(5'-nucleosidyl)-tetraphosphatase: Apf.
IDP => IMP. IDP + H2O <=> IMP + Orthophosphate (R00961, EC 3.6.1.6). Catalysed by ectonucleoside triphosphate diphosphohydrolase 5/6: NTPase; soluble calcium-activated nucleotidase 1: 141429177.
alpha-D-Ribose 1-phosphate <=> D-Ribose 5-phosphate (R01057, EC 5.4.2.2, 5.4.2.7). Catalysed by phosphoglucomutase: 141441187; phosphoglucomutase / phosphopentomutase: Pgm2a (141432210).
P1,P4-Bis(5'-xanthosyl) tetraphosphate => XTP. P1,P4-Bis(5'-xanthosyl) tetraphosphate + H2O <=> XTP + Xanthosine 5'-phosphate (R02805, EC 3.6.1.17). Catalysed by bis(5'-nucleosidyl)-tetraphosphatase: Apf.
Sulfate => Adenylyl sulfate. ATP + Sulfate <=> Diphosphate + Adenylyl sulfate (R00529, EC 2.7.7.4). Catalysed by 3'-phosphoadenosine 5'-phosphosulfate synthase: Papss (141433505).
Adenylyl sulfate => 3'-Phosphoadenylyl sulfate. ATP + Adenylyl sulfate <=> ADP + 3'-Phosphoadenylyl sulfate (R00509, EC 2.7.1.25). Catalysed by 3'-phosphoadenosine 5'-phosphosulfate synthase: Papss.

The pathway described above: Purine metabolism - Choristoneura fumiferana (eastern spruce budworm)
KEGG pathway cfum00230
Class: Metabolism > Nucleotide metabolism

Modules complete in this genome
De novo purine biosynthesis, PRPP + glutamine => IMP (M00048)
Adenine ribonucleotide biosynthesis, IMP => ADP,ATP (M00049)
PRPP biosynthesis, ribose-5P => PRPP (M00005)
Guanine ribonucleotide degradation, GMP => Urate (M00959)
Adenine ribonucleotide degradation, AMP => Urate (M00958)
